Organism: Metschnikowia bicuspidata var. bicuspidata NRRL YB-4993. Proteins placed by automatic annotation (unreviewed entries).

Member: D-xylose reductase (NADPH) (EC 1.1.1.431); D-xylose reductase [NAD(P)H] (EC 1.1.1.307); D-xylose reductase (NADH) (EC 1.1.1.430). Genes: METBIDRAFT_33438 (A0A1A0H576)
  xylitol + NADP(+) = D-xylose + NADPH + H(+) [RHEA:27445]
  xylitol + NAD(+) = D-xylose + NADH + H(+) [RHEA:27441]

Pathway: D-xylose degradation (carbohydrate metabolism) in Metschnikowia bicuspidata var. bicuspidata NRRL YB-4993.
